MapMan bin: Multi-process regulation > PEB protein-dependent signalling
Species: Oryza alta
Database: MapMan bin assignment (PLAZA 5.0)
Identifier: 27.8
Parent bin: Multi-process regulation
Child terms with annotated genes: Multi-process regulation > PEB protein-dependent signalling > regulatory protein (PEBP) (33)

Multi-process regulation > PEB protein-dependent signalling > regulatory protein (PEBP) (33):
GWHGAZTO018817, GWHGAZTO087147, GWHGAZTO014165, GWHGAZTO053737, GWHGAZTO039249, GWHGAZTO069048, GWHGAZTO013723, GWHGAZTO053889, GWHGAZTO029431, GWHGAZTO011340, GWHGAZTO066042, GWHGAZTO052259, GWHGAZTO065650, GWHGAZTO010490, GWHGAZTO062678, GWHGAZTO079882, GWHGAZTO071015, GWHGAZTO037019, GWHGAZTO087971, GWHGAZTO063450, GWHGAZTO079116, GWHGAZTO040726, GWHGAZTO041539, GWHGAZTO038387, GWHGAZTO017326,
GWHGAZTO085888, GWHGAZTO098669, GWHGAZTO040598, GWHGAZTO052990, GWHGAZTO070442, GWHGAZTO005051, GWHGAZTO030193, GWHGAZTO084668
